Gluconeogenesis in Miscanthus lutarioriparius

Class: Carbohydrate biosynthesis. Proteins placed by automatic annotation (unreviewed entries).

Member: phosphoenolpyruvate carboxykinase (ATP) (EC 4.1.1.49). Genes: NCGR_LOCUS1185 (A0A811M456), NCGR_LOCUS6554 (A0A811MPJ4), NCGR_LOCUS43253 (A0A811QUF5), NCGR_LOCUS45824 (A0A811R0F6), NCGR_LOCUS65144 (A0A811SJG7)
  oxaloacetate + ATP = phosphoenolpyruvate + ADP + CO2 [RHEA:18617]
